Curtobacterium flaccumfaciens pv. betae IRBAB180506
===================================================

Carbohydrate-active enzymes of this genome, by CAZy family (locus or protein name [GenBank protein]).
Taxonomy ID: 83664
Lineage: cellular organisms; Bacteria; Bacillati; Actinomycetota; Actinomycetes; Micrococcales; Microbacteriaceae; Curtobacterium; Curtobacterium flaccumfaciens
Glycoside Hydrolases (GH) in 54 proteins; GlycosylTransferases (GT) in 49 proteins; Polysaccharide Lyases (PL) in 2 proteins; Carbohydrate Esterases (CE) in 4 proteins; Carbohydrate-Binding Modules (CBM) in 12 proteins

GH2 (2): N3C65_04110 [UWT75037.1]; N3C65_12985 [UWT73722.1]
GH3 (2): N3C65_04325 [UWT75076.1]; N3C65_15650 (fragment) [UWT75861.1]
GH5 (1): N3C65_14155 [UWT73942.1]
GH6 (2): N3C65_13760 [UWT73866.1]; N3C65_07950 [UWT75747.1]
GH8 (1): N3C65_14495 [UWT74004.1]
GH10 (1): N3C65_04515 [UWT75114.1]
GH13 (5): N3C65_05665 [UWT75328.1]; N3C65_05825 [UWT75359.1]; N3C65_14475 (TreY) [UWT74000.1]; N3C65_09980 (TreS) [UWT73152.1]; N3C65_08820 [UWT72933.1]
GH15 (1): N3C65_12210 [UWT73573.1]
GH16 (2): N3C65_08435 [UWT72863.1]; N3C65_11475 [UWT73434.1]
GH18 (1): N3C65_14145 [UWT73940.1]
GH26 (1): N3C65_11295 [UWT73399.1]
GH31 (1): N3C65_13235 [UWT73767.1]
GH35 (1): N3C65_05625 [UWT75320.1]
GH36 (3): N3C65_06370 [UWT75459.1]; N3C65_12990 [UWT73723.1]; N3C65_12950 (fragment) [UWT75842.1]
GH38 (2): N3C65_14150 [UWT73941.1]; N3C65_03330 [UWT74888.1]
GH42 (2): N3C65_04480 [UWT75107.1]; N3C65_12995 [UWT73724.1]
GH43 (1): N3C65_13135 [UWT73749.1]
GH51 (1): N3C65_05600 [UWT75317.1]
GH65 (1): N3C65_02435 [UWT74718.1]
GH78 (1): N3C65_06215 [UWT75431.1]
GH92 (2): N3C65_03400 [UWT74902.1]; N3C65_02310 [UWT74693.1]
GH114 (1): N3C65_02595 [UWT74749.1]
GH127 (1): N3C65_05705 [UWT75336.1]
GH184 (1): N3C65_12710 [UWT73670.1]
GHnc (9): N3C65_07555 [UWT75670.1]; N3C65_00290 [UWT74309.1]; N3C65_06190 [UWT75427.1]; N3C65_05980 [UWT75388.1]; N3C65_15640 [UWT74221.1]; N3C65_06605 [UWT75501.1]; N3C65_05480 [UWT75293.1]; N3C65_15730 [UWT74237.1]; N3C65_07965 [UWT75749.1]
GT1 (2): N3C65_11705 [UWT73480.1]; N3C65_11745 [UWT73488.1]
GT2 (14): N3C65_08460 [UWT72868.1]; N3C65_00140 [UWT74281.1]; N3C65_08040 [UWT75764.1]; N3C65_08415 [UWT72859.1]; N3C65_14485 [UWT74002.1]; N3C65_08465 [UWT72869.1]; N3C65_14510 [UWT74007.1]; N3C65_15740 [UWT75863.1]; N3C65_08420 [UWT72860.1]; N3C65_11300 [UWT73400.1]; N3C65_08030 [UWT75762.1]; N3C65_14790 [UWT74059.1]; N3C65_08010 [UWT75758.1]; N3C65_08075 [UWT75771.1]
GT2+GTnc (1): N3C65_08070 [UWT75770.1]
GT4 (13): N3C65_07805 [UWT75718.1]; N3C65_07980 [UWT75752.1]; N3C65_10465 [UWT73241.1]; N3C65_12690 [UWT73666.1]; N3C65_09960 (GlgA) [UWT73148.1]; N3C65_04395 [UWT75090.1]; N3C65_11925 [UWT73520.1]; N3C65_08440 [UWT72864.1]; N3C65_07970 [UWT75750.1]; N3C65_09990 [UWT75825.1]; N3C65_08035 [UWT75763.1]; N3C65_11550 [UWT73449.1]; N3C65_10470 [UWT73242.1]
GT9 (3): N3C65_10450 [UWT73238.1]; N3C65_10490 [UWT73246.1]; N3C65_10460 [UWT73240.1]
GT20 (1): N3C65_08315 (OtsA) [UWT72843.1]
GT28 (1): N3C65_12325 [UWT73595.1]
GT39 (1): N3C65_05075 [UWT75221.1]
GT51 (2): N3C65_07440 [UWT75650.1]; N3C65_14685 [UWT74041.1]
GT81 (1): N3C65_13370 [UWT73792.1]
GT83 (1): N3C65_05140 [UWT75234.1]
GT119 (2): N3C65_12330 (FtsW) [UWT73596.1]; N3C65_01625 [UWT74562.1]
GTnc (6): N3C65_10505 [UWT73249.1]; N3C65_07955 (fragment) [UWT75748.1]; N3C65_14780 [UWT75854.1]; N3C65_08120 [UWT75779.1]; N3C65_08450 [UWT72866.1]; N3C65_07245 [UWT75615.1]
PL3 (1): N3C65_05950 [UWT75383.1]
PL11 (1): N3C65_00575 [UWT74363.1]
CE7 (1): N3C65_15615 [UWT74216.1]
CE9 (2): N3C65_02245 (NagA) [UWT74680.1]; N3C65_03405 (NagA) [UWT74903.1]
CE14 (1): N3C65_15325 (McA) [UWT74159.1]
CBM35+CBM35+GH31 (1): N3C65_13465 [UWT73810.1]
CBM38+GH81+CBM32+CBM32+CBM32 (1): N3C65_13270 [UWT73774.1]
CBM48+GH13 (5): N3C65_08825 [UWT72934.1]; N3C65_01375 (GlgX) [UWT74517.1]; N3C65_14480 (TreZ) [UWT74001.1]; N3C65_08815 (GlgB) [UWT72932.1]; N3C65_14470 (GlgX) [UWT73999.1]
CBM50 (2): N3C65_00320 [UWT75866.1]; N3C65_13605 [UWT73835.1]
CBM50+CBM50+CBM50+GH184 (1): N3C65_12390 [UWT73608.1]
CBM63 (1): N3C65_05990 [UWT75390.1]